A KEGG organism pathway
Organism: Thermococcus onnurineus (Prokaryotes > Archaea > Methanobacteriota > Thermococcus)
Genes are placed on KEGG's reference pathway by orthology. The organism may not use every step.

Reaction sequence 1
Step 1: D-Glucose 1-phosphate => dTDP-glucose. dTTP + D-Glucose 1-phosphate <=> Diphosphate + dTDP-glucose (R02328, EC 2.7.7.24). Catalysed by glucose-1-phosphate thymidylyltransferase: TON_1837, TON_1842; UDP-N-acetylglucosamine diphosphorylase / glucose-1-phosphate thymidylyltransferase / UDP-N-acetylgalactosamine diphosphorylase / glucosamine-1-phosphate N-acetyltransferase / galactosamine-1-phosphate N-acetyltransferase: TON_0359.
Step 2: dTDP-glucose => dTDP-4-oxo-6-deoxy-D-glucose. dTDP-glucose <=> dTDP-4-oxo-6-deoxy-D-glucose + H2O (R06513, EC 4.2.1.46). Catalysed by dTDP-glucose 4,6-dehydratase: TON_1843.
Step 3: dTDP-4-oxo-6-deoxy-D-glucose <=> dTDP-4-dehydro-beta-L-rhamnose (R06514, EC 5.1.3.13). Catalysed by dTDP-4-dehydrorhamnose 3,5-epimerase: TON_1848.
Step 4: dTDP-4-dehydro-beta-L-rhamnose => dTDP-L-rhamnose. dTDP-L-rhamnose + NADP+ <=> dTDP-4-dehydro-beta-L-rhamnose + NADPH + H+ (R02777, EC 1.1.1.133). Catalysed by dTDP-4-dehydrorhamnose reductase: TON_1851.

Further reactions
- D-Glucose 1-phosphate <=> D-Glucose 6-phosphate (R08639, EC 5.4.2.2). Catalysed by phosphomannomutase / phosphoglucomutase: TON_0244.
- D-Glucose 6-phosphate <=> 1D-myo-Inositol 3-phosphate (R07324, EC 5.5.1.4). Catalysed by myo-inositol-1-phosphate synthase: TON_1249.
- 1D-myo-Inositol 3-phosphate => myo-Inositol. 1D-myo-Inositol 3-phosphate + H2O <=> myo-Inositol + Orthophosphate (R01187, EC 3.1.3.25). Catalysed by myo-inositol-1(or 4)-monophosphatase: TON_1045.

Compounds on the reference map, across all species
D-Glucose; D-Glucose 6-phosphate; D-Glucose 1-phosphate; myo-Inositol; Streptomycin; dTDP-4-dehydro-beta-L-rhamnose; 2,4,6/3,5-Pentahydroxycyclohexanone; dTDP-glucose; Streptidine 6-phosphate; Streptomycin 6-phosphate; 1-Amino-1-deoxy-scyllo-inositol; Dihydrostreptomycin 6-phosphate; 1-Amino-1-deoxy-scyllo-inositol 4-phosphate; 1-Guanidino-1-deoxy-scyllo-inositol 4-phosphate; 1D-1-Guanidino-3-amino-1,3-dideoxy-scyllo-inositol; dTDP-L-rhamnose; dTDP-L-dihydrostreptose; 1D-myo-Inositol 3-phosphate; 1-Guanidino-1-deoxy-scyllo-inositol; 1D-1-Guanidino-1-deoxy-3-dehydro-scyllo-inositol; O-(1->4)-alpha-L-Dihydrostreptosyl-streptidine 6-phosphate; NDP-N-methyl-L-glucosamine; N1-Amidinostreptamine 6-phosphate; dTDP-4-oxo-6-deoxy-D-glucose

Name of this pathway: Streptomycin biosynthesis - Thermococcus onnurineus
KEGG pathway ton00521
Class: Metabolism > Biosynthesis of other secondary metabolites

Streptomycin is an aminocyclitol-aminoglycoside antibiotic produced by Streptomyces griseus. Streptomycin consists of aminocyclitol (streptidine), 6-deoxyhexose (streptose), and N-methyl-L-glucosamine moieties, which are formed by independent biosynthetic pathways. All of the moieties are derived from D-glucose. The streptidine moiety is synthesized via myo-inositol, which is then oxidized at C-1 and transaminated to give scyllo-inosamine. After phosphorylation, the compound is transamidinated by arginine. The same procedure is repeated at the C-3 position. The streptose moiety is made from D-glucose via a dTDP-glucose pathway. The exact biosynthetic route for the N-methyl-L-glucosamine moiety is unknown, though the biosynthetic gene cluster have been proposed.

Modules complete in this genome
- dTDP-L-Rha biosynthesis, Glc-1P => dTDP-L-Rha (M00793)

Related pathways
- Polyketide sugar unit biosynthesis
